A KEGG organism pathway
Organism: Aminithiophilus ramosus (Prokaryotes > Bacteria > Synergistota > Aminithiophilus)
Derived from the reference map by orthology, which does not show that the pathway is active here.

[Reaction sequence 1 (genes listed for only part of it)]
Step 1: beta-D-Glucose 6-phosphate => D-Glucono-1,5-lactone 6-phosphate. Reaction R02736 or R10907. No gene is listed for this step.
Step 2: D-Glucono-1,5-lactone 6-phosphate => 6-Phospho-D-gluconate. Reaction R02035. No gene is listed for this step.
Step 3: 6-Phospho-D-gluconate => D-Ribulose 5-phosphate. Reaction R01528 or R10221. No gene is listed for this step.
Step 4: D-Ribulose 5-phosphate <=> D-Xylulose 5-phosphate (R01529, EC 5.1.3.1). Catalysed by ribulose-phosphate 3-epimerase: rpe (KAR29_06160).
Step 5: From the product of step 3: D-Ribulose 5-phosphate <=> D-Ribose 5-phosphate. Reaction R01056. No gene is listed for this step.
Step 6: D-Ribose 5-phosphate + D-Xylulose 5-phosphate <=> Sedoheptulose 7-phosphate + D-Glyceraldehyde 3-phosphate. Sedoheptulose 7-phosphate + D-Glyceraldehyde 3-phosphate <=> D-Ribose 5-phosphate + D-Xylulose 5-phosphate (R01641, EC 2.2.1.1). Catalysed by transketolase: KAR29_04135, KAR29_05125, KAR29_05130.
Step 7: Sedoheptulose 7-phosphate + D-Glyceraldehyde 3-phosphate <=> D-Erythrose 4-phosphate + D-Fructose 6-phosphate (R08575, EC 2.2.1.2). Catalysed by transaldolase: fsa (KAR29_09515).
Step 8: D-Erythrose 4-phosphate + D-Xylulose 5-phosphate <=> D-Fructose 6-phosphate + D-Glyceraldehyde 3-phosphate. D-Fructose 6-phosphate + D-Glyceraldehyde 3-phosphate <=> D-Erythrose 4-phosphate + D-Xylulose 5-phosphate (R01067, EC 2.2.1.1). Catalysed by transketolase: KAR29_04135, KAR29_05125, KAR29_05130.
Step 9: D-Fructose 6-phosphate <=> alpha-D-Glucose 6-phosphate. alpha-D-Glucose 6-phosphate <=> D-Fructose 6-phosphate (R13199, EC 5.3.1.9). Catalysed by glucose-6-phosphate isomerase: KAR29_08350.
Step 10: alpha-D-Glucose 6-phosphate <=> beta-D-Glucose 6-phosphate (R02739, EC 5.3.1.9). Catalysed by glucose-6-phosphate isomerase: KAR29_08350.

[Reaction sequence 2 (genes listed for only part of it)]
Step 1: D-Ribulose 5-phosphate + Formaldehyde <=> D-arabino-Hex-3-ulose 6-phosphate. Reaction R05338. No gene is listed for this step.
Step 2: D-arabino-Hex-3-ulose 6-phosphate <=> D-Fructose 6-phosphate. Reaction R05339. No gene is listed for this step.
Step 3: D-Fructose 6-phosphate => D-Fructose 1,6-bisphosphate. ATP + D-Fructose 6-phosphate <=> ADP + D-Fructose 1,6-bisphosphate (R00756, EC 2.7.1.11). Catalysed by 6-phosphofructokinase 1: pfkA (KAR29_09535).
Step 4: D-Fructose 1,6-bisphosphate <=> D-Glyceraldehyde 3-phosphate. D-Fructose 1,6-bisphosphate <=> Glycerone phosphate + D-Glyceraldehyde 3-phosphate (R01068, EC 4.1.2.13). Catalysed by fructose-bisphosphate aldolase, class II: KAR29_05170; fructose-bisphosphate aldolase, class I: KAR29_08415.

[Further reactions]
  2-Dehydro-3-deoxy-6-phospho-D-gluconate <=> D-Glyceraldehyde 3-phosphate + Pyruvate (R05605, EC 4.1.2.14). Catalysed by 2-dehydro-3-deoxyphosphogluconate aldolase / (4S)-4-hydroxy-2-oxoglutarate aldolase: KAR29_11175.
  D-Ribose 5-phosphate <=> 5-Phospho-alpha-D-ribose 1-diphosphate. ATP + D-Ribose 5-phosphate <=> AMP + 5-Phospho-alpha-D-ribose 1-diphosphate (R01049, EC 2.7.6.1). Catalysed by ribose-phosphate pyrophosphokinase: KAR29_07725.
  D-Glyceraldehyde => D-Glycerate. D-Glyceraldehyde + H2O + Oxidized ferredoxin <=> D-Glycerate + H+ + Reduced ferredoxin (R08571, EC 1.2.7.5). Catalysed by aldehyde:ferredoxin oxidoreductase: KAR29_08265, KAR29_13790, KAR29_01190, KAR29_01530, KAR29_03580, KAR29_03885.
  2-Dehydro-3-deoxy-D-gluconate => 2-Dehydro-3-deoxy-6-phospho-D-gluconate. ATP + 2-Dehydro-3-deoxy-D-gluconate <=> ADP + 2-Dehydro-3-deoxy-6-phospho-D-gluconate (R01541, EC 2.7.1.45). Catalysed by 2-dehydro-3-deoxygluconokinase: KAR29_11170.
  D-Fructose 1,6-bisphosphate => D-Fructose 6-phosphate. D-Fructose 1,6-bisphosphate + H2O <=> D-Fructose 6-phosphate + Orthophosphate (R00762, EC 3.1.3.11). Catalysed by fructose-1,6-bisphosphatase II: glpX (KAR29_02960).
  alpha-D-Glucose 6-phosphate <=> beta-D-Fructose 6-phosphate (R02740, EC 5.3.1.9). Catalysed by glucose-6-phosphate isomerase: KAR29_08350.
  D-Glycerate => 2-Phospho-D-glycerate. D-Glycerate + ATP <=> 2-Phospho-D-glycerate + ADP (R08572, EC 2.7.1.165). Catalysed by glycerate 2-kinase: KAR29_12700.
  D-Ribose <=> D-Ribose 5-phosphate. ATP + D-Ribose <=> ADP + D-Ribose 5-phosphate (R01051, EC 2.7.1.15). Catalysed by ribokinase: rbsK (KAR29_00805).
  alpha-D-Ribose 1-phosphate <=> D-Ribose 5-phosphate (R01057, EC 5.4.2.2). Catalysed by phosphomannomutase / phosphoglucomutase: KAR29_11630.
  2-Deoxy-D-ribose 5-phosphate <=> D-Glyceraldehyde 3-phosphate. 2-Deoxy-D-ribose 5-phosphate <=> D-Glyceraldehyde 3-phosphate + Acetaldehyde (R01066, EC 4.1.2.4). Catalysed by deoxyribose-phosphate aldolase: deoC (KAR29_02615).
  Deoxyribose <=> 2-Deoxy-D-ribose 5-phosphate. 2-Deoxy-D-ribose 5-phosphate + ADP <=> Deoxyribose + ATP (R02750, EC 2.7.1.15). Catalysed by ribokinase: rbsK.

The pathway described above: Pentose phosphate pathway - Aminithiophilus ramosus
KEGG pathway aram00030
Class: Metabolism > Carbohydrate metabolism

[Modules complete in this genome]
  PRPP biosynthesis, ribose-5P => PRPP (M00005)
